One subsystem of Gut microbiome atlas model msp_1072, a genome-scale metabolic model of unclassified Christensenellaceae-Catabacteriaceae (metagenomic species pangenome msp_1072): 15 reactions.
The model file names no subsystems; reactions are grouped by the subsystem or pathway that their identifiers have in BiGG, VMH, KEGG or MetaCyc, so a group may be only a fragment of its pathway.

1. ATP:D-ribose 5-phosphotransferase, EC 2.7.1.15
   ATP + D-Ribose -> ADP + ribose-5-phosphate  (cytosol)

2. ATP:D-ribose-5-phosphate pyrophosphotransferase, EC 2.7.6.1
   ATP + ribose-5-phosphate -> AMP + PRPP  (cytosol)

3. D-Ribose-5-phosphate ketol-isomerase, EC 5.3.1.6
   ribose-5-phosphate <-> D-Ribulose5-phosphate  (cytosol)

4. D-Ribulose-5-phosphate 3-epimerase, EC 5.1.3.1
   D-Ribulose5-phosphate <-> D-Xylulose5-phosphate  (cytosol)

5. D-arabino-3-Hexulose 6-phosphate formaldehyde-lyase, EC 4.1.2.-
   Formaldehyde + D-Ribulose5-phosphate -> D-arabino-6-Phospho-hex-3-ulose  (cytosol)

6. D-Ribose 1,5-phosphomutase, EC 5.4.2.2, 5.4.2.7
   Ribose 1-phosphate <-> ribose-5-phosphate  (cytosol)

7. ATP:2-dehydro-3-deoxy-D-gluconate 6-phosphotransferase, EC 2.7.1.45
   ATP + 2-keto-3-deoxygluconate -> ADP + 2-Keto-3-deoxy-6-phosphogluconate  (cytosol)

8. 2-dehydro-3-deoxy-D-gluconate-6-phosphate, EC 4.1.2.14
   2-Keto-3-deoxy-6-phosphogluconate <-> Pyruvate + Glyceraldehyde3-phosphate  (cytosol)

9. 2-Deoxy-D-ribose-5-phosphate acetaldehyde-lyase, EC 4.1.2.4
   deoxyribose-5-phosphate <-> Acetaldehyde + Glyceraldehyde3-phosphate  (cytosol)

10. Sedoheptulose-7-phosphate:D-glyceraldehyde-3-phosphate, EC 2.2.1.1
   Glyceraldehyde3-phosphate + Sedoheptulose7-phosphate -> ribose-5-phosphate + D-Xylulose5-phosphate  (cytosol)

11. ATP:D-Gluconate 6-phosphotransferase, EC 2.7.1.12
   ATP + GLCN -> ADP + 6-Phospho-D-gluconate  (cytosol)

12. ATP:2-dehydro-D-gluconate 6-phosphate, EC 2.7.1.13
   ATP + 2-Dehydro-D-gluconate -> ADP + 6-Phospho-2-dehydro-D-gluconate  (cytosol)

13. 2-Deoxy-D-ribose 1-phosphate 1,5-phosphomutase, EC 5.4.2.7
   deoxyribose-1-phosphate <-> deoxyribose-5-phosphate  (cytosol)

14. Deoxyribokinase, EC 2.7.1.15
   ADP + deoxyribose-5-phosphate <-> ATP + Thyminose  (cytosol)

15. glyceraldehyde ferredoxin oxidoreductase, EC 1.2.7.5
   H2O + D-Glyceraldehyde + Oxidizedferredoxin <-> H+ + Glycerate + Reducedferredoxin  (cytosol)

Subsystem: Pentose phosphate pathway